# Cell cycle organisation > DNA replication > elongation > DNA polymerase delta complex > component POLD1

Organism: Avicennia marina
Source: MapMan bin assignment (PLAZA 5.0)

Genes assigned to this bin (1):
- MSTRG.23471

Identifier: 13.2.3.2.1
Parent bin: Cell cycle organisation > DNA replication > elongation > DNA polymerase delta complex
